# alpha-Linolenic acid metabolism - Vreelandella aquamarina Althf1
KEGG pathway haxi00592
Organism: Vreelandella aquamarina Althf1 (Prokaryotes > Bacteria > other Gammaproteobacteria > Vreelandella)
The steps and any description are KEGG's general ones. This genome's genes are matched to them by orthology.
Class: Metabolism > Lipid metabolism

## Reactions
* 3-Oxo-OPC8-CoA => OPC6-CoA. OPC6-CoA + Acetyl-CoA <=> CoA + 3-Oxo-OPC8-CoA (R07891, EC 2.3.1.16). Catalysed by acetyl-CoA acyltransferase: HAALTHF_43960n, HAALTHF_13520n.
* 3-Oxo-OPC6-CoA => OPC4-CoA. OPC4-CoA + Acetyl-CoA <=> CoA + 3-Oxo-OPC6-CoA (R07895, EC 2.3.1.16). Catalysed by acetyl-CoA acyltransferase: HAALTHF_43960n, HAALTHF_13520n.
* 3-Oxo-OPC4-CoA => (+)-7-Isojasmonic acid CoA. (+)-7-Isojasmonic acid CoA + Acetyl-CoA <=> CoA + 3-Oxo-OPC4-CoA (R07899, EC 2.3.1.16). Catalysed by acetyl-CoA acyltransferase: HAALTHF_43960n, HAALTHF_13520n.
* Phosphatidylcholine => (9Z,12Z,15Z)-Octadecatrienoic acid. Phosphatidylcholine + H2O <=> 1-Acyl-sn-glycero-3-phosphocholine + (9Z,12Z,15Z)-Octadecatrienoic acid (R07859, EC 3.1.1.4). Catalysed by phospholipase A1/A2: HAALTHF_46030n, HAALTHF_46040n.
* Phosphatidylcholine => (9Z,12Z,15Z)-Octadecatrienoic acid. Phosphatidylcholine + H2O <=> 2-Acyl-sn-glycero-3-phosphocholine + (9Z,12Z,15Z)-Octadecatrienoic acid (R07860, EC 3.1.1.32). Catalysed by phospholipase A1/A2: HAALTHF_46030n, HAALTHF_46040n.
